Histidine metabolism - Staphylococcus hyicus
KEGG pathway shu00340
Organism: Staphylococcus hyicus (Prokaryotes > Bacteria > Bacilli > Staphylococcus)
Projected from a reference pathway through KEGG orthologs, so not all of it need apply to this organism.
Only part of this genome's gene assignments is listed here.
Class: Metabolism > Amino acid metabolism

## Histidine degradation, histidine => N-formiminoglutamate => glutamate (module M00045, complete in this genome)
1) L-Histidine => Urocanate. L-Histidine <=> Urocanate + Ammonia (R01168, EC 4.3.1.3). Catalysed by histidine ammonia-lyase: hutH (SHYC_00045).
2) Urocanate => 4-Imidazolone-5-propanoate. 4-Imidazolone-5-propanoate <=> Urocanate + H2O (R02914, EC 4.2.1.49). Catalysed by urocanate hydratase: hutU (SHYC_02780).
3) 4-Imidazolone-5-propanoate => N-Formimino-L-glutamate. 4-Imidazolone-5-propanoate + H2O <=> N-Formimino-L-glutamate (R02288, EC 3.5.2.7). Catalysed by imidazolonepropionase: hutI (SHYC_02785).
4) N-Formimino-L-glutamate => N-Formyl-L-glutamate. Reaction R02286.
5) N-Formyl-L-glutamate => L-Glutamate. Reaction R00525.
* Alternative to steps 4-5: N-Formimino-L-glutamate => L-Glutamate. N-Formimino-L-glutamate + H2O <=> L-Glutamate + Formamide (R02285, EC 3.5.3.8). Catalysed by formiminoglutamase: hutG (SHYC_02770).

## Histidine biosynthesis, PRPP => histidine (module M00026, partly present)
1) 5-Phospho-alpha-D-ribose 1-diphosphate <=> 1-(5-Phospho-D-ribosyl)-ATP. 1-(5-Phospho-D-ribosyl)-ATP + Diphosphate <=> ATP + 5-Phospho-alpha-D-ribose 1-diphosphate (R01071, EC 2.4.2.17). Catalysed by ATP phosphoribosyltransferase: hisG (SHYC_01715).
2) 1-(5-Phospho-D-ribosyl)-ATP => Phosphoribosyl-AMP. 1-(5-Phospho-D-ribosyl)-ATP + H2O <=> Phosphoribosyl-AMP + Diphosphate (R04035, EC 3.6.1.31). Catalysed by phosphoribosyl-AMP cyclohydrolase / phosphoribosyl-ATP pyrophosphohydrolase: hisIE (SHYC_01680).
3) Phosphoribosyl-AMP => 5-(5-Phospho-D-ribosylaminoformimino)-1-(5-phosphoribosyl)-imidazole-4-carboxamide. Phosphoribosyl-AMP + H2O <=> 5-(5-Phospho-D-ribosylaminoformimino)-1-(5-phosphoribosyl)-imidazole-4-carboxamide (R04037, EC 3.5.4.19). Catalysed by phosphoribosyl-AMP cyclohydrolase / phosphoribosyl-ATP pyrophosphohydrolase: hisIE.
4) 5-(5-Phospho-D-ribosylaminoformimino)-1-(5-phosphoribosyl)-imidazole-4-carboxamide <=> N-(5'-Phospho-D-1'-ribulosylformimino)-5-amino-1-(5''-phospho-D-ribosyl)-4-imidazolecarboxamide (R04640, EC 5.3.1.16). Catalysed by phosphoribosylformimino-5-aminoimidazole carboxamide ribotide isomerase: hisA (SHYC_01690).
5) N-(5'-Phospho-D-1'-ribulosylformimino)-5-amino-1-(5''-phospho-D-ribosyl)-4-imidazolecarboxamide => D-erythro-1-(Imidazol-4-yl)glycerol 3-phosphate. N-(5'-Phospho-D-1'-ribulosylformimino)-5-amino-1-(5''-phospho-D-ribosyl)-4-imidazolecarboxamide + L-Glutamine <=> D-erythro-1-(Imidazol-4-yl)glycerol 3-phosphate + 1-(5'-Phosphoribosyl)-5-amino-4-imidazolecarboxamide + L-Glutamate (R04558, EC 4.3.2.10). Catalysed by imidazole glycerol-phosphate synthase subunit HisF: hisF (SHYC_01685); imidazole glycerol-phosphate synthase subunit HisH: hisH (SHYC_01695).
6) D-erythro-1-(Imidazol-4-yl)glycerol 3-phosphate => 3-(Imidazol-4-yl)-2-oxopropyl phosphate. D-erythro-1-(Imidazol-4-yl)glycerol 3-phosphate <=> 3-(Imidazol-4-yl)-2-oxopropyl phosphate + H2O (R03457, EC 4.2.1.19). Catalysed by imidazoleglycerol-phosphate dehydratase: hisB (SHYC_01700).
7) 3-(Imidazol-4-yl)-2-oxopropyl phosphate <=> L-Histidinol phosphate. L-Histidinol phosphate + 2-Oxoglutarate <=> 3-(Imidazol-4-yl)-2-oxopropyl phosphate + L-Glutamate (R03243, EC 2.6.1.9). Catalysed by histidinol-phosphate aminotransferase: hisC (SHYC_01705), hisC-2 (SHYC_10100).
8) L-Histidinol phosphate => L-Histidinol. Reaction R03013.
9) L-Histidinol => L-Histidinal. L-Histidinol + NAD+ <=> L-Histidinal + NADH + H+ (R03012, EC 1.1.1.23). Catalysed by histidinol dehydrogenase: hisD (SHYC_01710).
10) L-Histidinal => L-Histidine. L-Histidinal + H2O + NAD+ <=> L-Histidine + NADH + H+ (R01163, EC 1.1.1.23). Catalysed by histidinol dehydrogenase: hisD.

## Further reactions
* Imidazole-4-acetaldehyde => Imidazole-4-acetate. Imidazole-4-acetaldehyde + NAD+ + H2O <=> Imidazole-4-acetate + NADH + H+ (R04065, EC 1.2.1.3). Catalysed by aldehyde dehydrogenase (NAD+): aldA (SHYC_02410), SHYC_03670.

## Modules complete in this genome
* Histidine degradation, histidine => N-formiminoglutamate => glutamate (M00045)
